# Cell wall organisation > cell wall proteins > hydroxyproline-rich glycoprotein activities > extensin activities > extensin glycosylation > extensin beta-1,3-arabinofuranosyltransferase (XEG113)

Organism: Musa acuminata
Source: MapMan bin assignment (PLAZA 5.0)

Genes assigned to this bin (1):
- Ma11_g06200

Identifier: 21.4.1.3.3.3
Parent bin: Cell wall organisation > cell wall proteins > hydroxyproline-rich glycoprotein activities > extensin activities > extensin glycosylation
